L-methionine biosynthesis via salvage pathway in Chelonoidis abingdonii

Class: Amino-acid biosynthesis. Proteins placed by automatic annotation (unreviewed entries).

Sub-pathway: S-methyl-5-thio-alpha-D-ribose 1-phosphate from S-methyl-5'-thioadenosine (phosphorylase route)
Step 1 of 1: S-methyl-5'-thioadenosine phosphorylase (EC 2.4.2.28). Genes: MTAP (A0A8C0FZ82)
  S-methyl-5'-thioadenosine + phosphate = 5-(methylsulfanyl)-alpha-D-ribose 1-phosphate + adenine [RHEA:11852]

Sub-pathway: L-methionine from S-methyl-5-thio-alpha-D-ribose 1-phosphate
Step 1 of 6: S-methyl-5-thioribose-1-phosphate isomerase (EC 5.3.1.23). Genes: MRI1 (A0A8C0GBQ1)
  5-(methylsulfanyl)-alpha-D-ribose 1-phosphate = 5-(methylsulfanyl)-D-ribulose 1-phosphate [RHEA:19989]
Step 2 of 6: methylthioribulose 1-phosphate dehydratase (EC 4.2.1.109). Genes: APIP (A0A8C0JAL5)
  5-(methylsulfanyl)-D-ribulose 1-phosphate = 5-methylsulfanyl-2,3-dioxopentyl phosphate + H2O [RHEA:15549]
Step 3 of 6: acireductone synthase (EC 3.1.3.77). Genes: ENOPH1 (A0A8C0G9E5)
  5-methylsulfanyl-2,3-dioxopentyl phosphate + H2O = 1,2-dihydroxy-5-(methylsulfanyl)pent-1-en-3-one + phosphate [RHEA:21700]
Step 5 of 6: acireductone dioxygenase (Ni(2+)-requiring) (EC 1.13.11.53); acireductone dioxygenase (Fe(2+)-requiring) (EC 1.13.11.54). Genes: ADI1 (A0A8C0JAG3)
  1,2-dihydroxy-5-(methylsulfanyl)pent-1-en-3-one + O2 = 3-(methylsulfanyl)propanoate + CO + formate + 2 H(+) [RHEA:14161]
  1,2-dihydroxy-5-(methylsulfanyl)pent-1-en-3-one + O2 = 4-methylsulfanyl-2-oxobutanoate + formate + 2 H(+) [RHEA:24504]
